Organism: Vibrio anguillarum. Proteins placed by automatic annotation (unreviewed entries).

Sub-pathway: chorismate from D-erythrose 4-phosphate and phosphoenolpyruvate
Step 1 of 7: 3-deoxy-7-phosphoheptulonate synthase (EC 2.5.1.54). Genes: JM08 (Q83XJ7), aroG (DYL72_21425, A0A1Q1HM53), DYL72_12795 (A0A289G9P8), DYL72_11020 (A0A289GA14), DYL72_14720 (A0A289GC27)
  D-erythrose 4-phosphate + phosphoenolpyruvate + H2O = 7-phospho-2-dehydro-3-deoxy-D-arabino-heptonate + phosphate [RHEA:14717]
Step 2 of 7: 3-dehydroquinate synthase (EC 4.2.3.4). Genes: aroB (DYL72_05790, A0A289GEU3)
  7-phospho-2-dehydro-3-deoxy-D-arabino-heptonate = 3-dehydroquinate + phosphate [RHEA:21968]
Step 3 of 7: 3-dehydroquinate dehydratase (EC 4.2.1.10). Genes: aroQ (DYL72_06285, A0A1Q1K048)
  3-dehydroquinate = 3-dehydroshikimate + H2O [RHEA:21096]
Step 4 of 7: shikimate dehydrogenase (NADP(+)) (EC 1.1.1.25). Genes: aroE (DYL72_07880, A0A289G758)
  shikimate + NADP(+) = 3-dehydroshikimate + NADPH + H(+) [RHEA:17737]
Step 5 of 7: shikimate kinase (EC 2.7.1.71). Genes: aroK (DYL72_05795, A0A191W6Q0)
  shikimate + ATP = 3-phosphoshikimate + ADP + H(+) [RHEA:13121]
Step 6 of 7: 3-phosphoshikimate 1-carboxyvinyltransferase (EC 2.5.1.19). Genes: aroA (DYL72_13905, A0A1Q1KXH0)
  3-phosphoshikimate + phosphoenolpyruvate = 5-O-(1-carboxyvinyl)-3-phosphoshikimate + phosphate [RHEA:21256]
Step 7 of 7: chorismate synthase (EC 4.2.3.5). Genes: aroC (DYL72_03120, A0A191W5B7)
  5-O-(1-carboxyvinyl)-3-phosphoshikimate = chorismate + phosphate [RHEA:21020]

Pathway: chorismate biosynthesis (metabolic intermediate biosynthesis) in Vibrio anguillarum.
